A KEGG organism pathway
Organism: Caenibius sp. WL (Prokaryotes > Bacteria > Alphaproteobacteria > Caenibius)
Derived from the reference map by orthology, which does not show that the pathway is active here.
Only part of this genome's gene assignments is listed here.

Reaction sequence 1 (genes listed for only part of it)
(1) GTP => Formamidopyrimidine nucleoside triphosphate. GTP + H2O <=> Formamidopyrimidine nucleoside triphosphate (R00428, EC 3.5.4.16). Catalysed by GTP cyclohydrolase IA: folE (K5X80_11345).
(2) Formamidopyrimidine nucleoside triphosphate => 2,5-Diaminopyrimidine nucleoside triphosphate. Formamidopyrimidine nucleoside triphosphate + H2O <=> 2,5-Diaminopyrimidine nucleoside triphosphate + Formate (R05046, EC 3.5.4.16). Catalysed by GTP cyclohydrolase IA: folE.
(3) 2,5-Diaminopyrimidine nucleoside triphosphate <=> 2,5-Diamino-6-(5'-triphosphoryl-3',4'-trihydroxy-2'-oxopentyl)-amino-4-oxopyrimidine (R05048, EC 3.5.4.16). Catalysed by GTP cyclohydrolase IA: folE.
(4) 2,5-Diamino-6-(5'-triphosphoryl-3',4'-trihydroxy-2'-oxopentyl)-amino-4-oxopyrimidine => 7,8-Dihydroneopterin 3'-triphosphate. 7,8-Dihydroneopterin 3'-triphosphate + H2O <=> 2,5-Diamino-6-(5'-triphosphoryl-3',4'-trihydroxy-2'-oxopentyl)-amino-4-oxopyrimidine (R04639, EC 3.5.4.16). Catalysed by GTP cyclohydrolase IA: folE.
(5) 7,8-Dihydroneopterin 3'-triphosphate => Dihydroneopterin phosphate. Reaction R04638.
(6) Dihydroneopterin phosphate => 7,8-Dihydroneopterin. Reaction R04621.
(7) 7,8-Dihydroneopterin => 6-(Hydroxymethyl)-7,8-dihydropterin. Reaction R03504.
(8) 6-(Hydroxymethyl)-7,8-dihydropterin => 6-Hydroxymethyl-7,8-dihydropterin diphosphate. Reaction R03503.
(9) From the product of step 7: 6-(Hydroxymethyl)-7,8-dihydropterin => Dihydropteroate. 6-(Hydroxymethyl)-7,8-dihydropterin + 4-Aminobenzoate <=> Dihydropteroate + H2O (R03066, EC 2.5.1.15). Catalysed by dihydropteroate synthase: folP (K5X80_07615).
(10) From the product of step 8: 6-Hydroxymethyl-7,8-dihydropterin diphosphate => Dihydropteroate. 6-Hydroxymethyl-7,8-dihydropterin diphosphate + 4-Aminobenzoate <=> Diphosphate + Dihydropteroate (R03067, EC 2.5.1.15). Catalysed by dihydropteroate synthase: folP.
(11) Dihydropteroate => Dihydrofolate. ATP + Dihydropteroate + L-Glutamate <=> ADP + Orthophosphate + Dihydrofolate (R02237, EC 6.3.2.12, 6.3.2.17). Catalysed by dihydrofolate synthase / folylpolyglutamate synthase: K5X80_08995.
(12) Dihydrofolate <=> Tetrahydrofolate. Tetrahydrofolate + NAD+ <=> Dihydrofolate + NADH + H+ (R00936, EC 1.5.1.3). Catalysed by dihydrofolate reductase: K5X80_01925. Alternatively: Tetrahydrofolate + NADP+ <=> Dihydrofolate + NADPH + H+ (R00939, EC 1.5.1.3). Catalysed by dihydrofolate reductase: K5X80_01925.

Reaction sequence 2 (genes listed for only part of it)
(1) GTP => Formamidopyrimidine nucleoside triphosphate. Reaction R00428 (folE), as in step 1 of reaction sequence 1.
(2) Formamidopyrimidine nucleoside triphosphate => 2,5-Diaminopyrimidine nucleoside triphosphate. Reaction R05046 (folE), as in step 2 of reaction sequence 1.
(3) 2,5-Diaminopyrimidine nucleoside triphosphate => 2,5-Diamino-6-(5'-triphosphoryl-3',4'-trihydroxy-2'-oxopentyl)-amino-4-oxopyrimidine. Reaction R05048 (folE), as in step 3 of reaction sequence 1.
(4) 2,5-Diamino-6-(5'-triphosphoryl-3',4'-trihydroxy-2'-oxopentyl)-amino-4-oxopyrimidine => 7,8-Dihydroneopterin 3'-triphosphate. Reaction R04639 (folE), as in step 4 of reaction sequence 1.
(5) 7,8-Dihydroneopterin 3'-triphosphate => 6-Carboxy-5,6,7,8-tetrahydropterin. Reaction R09959.
(6) 6-Carboxy-5,6,7,8-tetrahydropterin => 7-Carboxy-7-carbaguanine. 6-Carboxy-5,6,7,8-tetrahydropterin <=> 7-Carboxy-7-carbaguanine + Ammonia (R10002, EC 4.3.99.3). Catalysed by 7-carboxy-7-deazaguanine synthase: K5X80_15505.
(7) 7-Carboxy-7-carbaguanine => 7-Cyano-7-carbaguanine. 2 ATP + Ammonia + 7-Carboxy-7-carbaguanine <=> 2 AMP + 2 Diphosphate + 7-Cyano-7-carbaguanine (R09978, EC 6.3.4.20). Catalysed by 7-cyano-7-deazaguanine synthase: queC (K5X80_00505).
(8) 7-Cyano-7-carbaguanine => 7-Aminomethyl-7-carbaguanine. 7-Aminomethyl-7-carbaguanine + 2 NADP+ <=> 7-Cyano-7-carbaguanine + 2 NADPH + 2 H+ (R07605, EC 1.7.1.13). Catalysed by 7-cyano-7-deazaguanine reductase: queF (K5X80_15005).

Further reactions
GTP => 2,5-Diamino-6-(5-phospho-D-ribosylamino)pyrimidin-4(3H)-one. GTP + 4 H2O <=> Formate + 2,5-Diamino-6-(5-phospho-D-ribosylamino)pyrimidin-4(3H)-one + 2 Orthophosphate (R00425, EC 3.5.4.25). Catalysed by 3,4-dihydroxy 2-butanone 4-phosphate synthase / GTP cyclohydrolase II: ribB (K5X80_10750).
Dihydrofolate <=> Folate. Dihydrofolate + NAD+ <=> Folate + NADH + H+ (R02235, EC 1.5.1.3). Catalysed by dihydrofolate reductase: K5X80_01925.
Folate => Tetrahydrofolate. Tetrahydrofolate + 2 NAD+ <=> Folate + 2 NADH + 2 H+ (R00937, EC 1.5.1.3). Catalysed by dihydrofolate reductase: K5X80_01925.
Tetrahydrofolate <=> THF-L-glutamate. ATP + Tetrahydrofolate + L-Glutamate <=> ADP + Orthophosphate + THF-L-glutamate (R00942, EC 6.3.2.17). Catalysed by dihydrofolate synthase / folylpolyglutamate synthase: K5X80_08995.
Folate => Tetrahydrofolate. Tetrahydrofolate + 2 NADP+ <=> Folate + 2 NADPH + 2 H+ (R00940, EC 1.5.1.3). Catalysed by dihydrofolate reductase: K5X80_01925.
Dihydrofolate <=> Folate. Dihydrofolate + NADP+ <=> Folate + NADPH + H+ (R02236, EC 1.5.1.3). Catalysed by dihydrofolate reductase: K5X80_01925.
4a-Hydroxytetrahydrobiopterin => Dihydrobiopterin. 4a-Hydroxytetrahydrobiopterin <=> Dihydrobiopterin + H2O (R04734, EC 4.2.1.96). Catalysed by 4a-hydroxytetrahydrobiopterin dehydratase: K5X80_15210.
7,8-Dihydrobiopterin => Tetrahydrobiopterin. Tetrahydrobiopterin + NADP+ <=> 7,8-Dihydrobiopterin + NADPH + H+ (R11765, EC 1.5.1.3). Catalysed by dihydrofolate reductase: K5X80_01925.
Chorismate => 4-Amino-4-deoxychorismate. Chorismate + L-Glutamine <=> 4-Amino-4-deoxychorismate + L-Glutamate (R01716, EC 2.6.1.85). Catalysed by para-aminobenzoate synthetase / 4-amino-4-deoxychorismate lyase: pabB (K5X80_03215).
4-Amino-4-deoxychorismate => 4-Aminobenzoate. 4-Amino-4-deoxychorismate <=> 4-Aminobenzoate + Pyruvate (R05553, EC 4.1.3.38). Catalysed by para-aminobenzoate synthetase / 4-amino-4-deoxychorismate lyase: pabB.
THF-polyglutamate <=> THF-polyglutamate. ATP + THF-polyglutamate(n) + L-Glutamate <=> ADP + Orthophosphate + THF-polyglutamate(n+1) (R04241, EC 6.3.2.17). Catalysed by dihydrofolate synthase / folylpolyglutamate synthase: K5X80_08995.

Name of this pathway: Folate biosynthesis - Caenibius sp. WL
KEGG pathway caen00790
Class: Metabolism > Metabolism of cofactors and vitamins
